Alanine, aspartate and glutamate metabolism - Paenibacillus marchantiae
KEGG pathway pmah00250
Organism: Paenibacillus marchantiae (Prokaryotes > Bacteria > Bacilli > Paenibacillus)
Projected from a reference pathway through KEGG orthologs, so not all of it need apply to this organism.
Class: Metabolism > Amino acid metabolism

## Reactions
* L-Glutamate <=> Ammonia + 2-Oxoglutarate. L-Glutamate + NADP+ + H2O <=> 2-Oxoglutarate + Ammonia + NADPH + H+ (R00248, EC 1.4.1.13, 1.4.1.4). Catalysed by glutamate dehydrogenase (NADP+): gdhA (PTQ21_28830); glutamate synthase (NADPH) large chain: gltB (PTQ21_11510); glutamate synthase (NADPH) small chain: PTQ21_24125.
* L-Glutamine + 2-Oxoglutarate => L-Glutamate. 2 L-Glutamate + NADP+ <=> L-Glutamine + 2-Oxoglutarate + NADPH + H+ (R00114, EC 1.4.1.13). Catalysed by glutamate synthase (NADPH) large chain: gltB; glutamate synthase (NADPH) small chain: PTQ21_24125.
* L-Glutamate => L-Glutamine. ATP + L-Glutamate + Ammonia <=> ADP + Orthophosphate + L-Glutamine (R00253, EC 6.3.1.2). Catalysed by glutamine synthetase: glnA (PTQ21_14435), glnA (PTQ21_24455).
* L-Glutamine => Ammonia + L-Glutamate. L-Glutamine + H2O <=> L-Glutamate + Ammonia (R00256, EC 3.5.1.2, 6.3.5.5). Catalysed by glutaminase: glsA (PTQ21_26470); carbamoyl-phosphate synthase large subunit: carB (PTQ21_27190); carbamoyl-phosphate synthase small subunit: carA (PTQ21_27195); phosphoribosylformylglycinamidine synthase subunit PurQ / glutaminase: purQ (PTQ21_08885).
* L-Glutamine => Carbamoyl phosphate. 2 ATP + L-Glutamine + HCO3- + H2O <=> 2 ADP + Orthophosphate + L-Glutamate + Carbamoyl phosphate (R00575, EC 6.3.5.5). Catalysed by carbamoyl-phosphate synthase large subunit: carB; carbamoyl-phosphate synthase small subunit: carA.
* 2-Oxoglutaramate => 2-Oxoglutarate. 2-Oxoglutaramate + H2O <=> 2-Oxoglutarate + Ammonia (R00269, EC 3.5.1.3). Catalysed by omega-amidase: PTQ21_25210.
* L-Glutamine => D-Glucosamine 6-phosphate. L-Glutamine + D-Fructose 6-phosphate <=> L-Glutamate + D-Glucosamine 6-phosphate (R00768, EC 2.6.1.16). Catalysed by glutamine---fructose-6-phosphate transaminase (isomerizing): PTQ21_20625, glmS (PTQ21_01370).
* L-Glutamine => 5-Phosphoribosylamine. 5-Phosphoribosylamine + Diphosphate + L-Glutamate <=> L-Glutamine + 5-Phospho-alpha-D-ribose 1-diphosphate + H2O (R01072, EC 2.4.2.14). Catalysed by amidophosphoribosyltransferase: purF (PTQ21_08895).
* (S)-1-Pyrroline-5-carboxylate <=> L-Glutamate. (S)-1-Pyrroline-5-carboxylate + NAD+ + 2 H2O <=> L-Glutamate + NADH + H+ (R00707, EC 1.2.1.88). Catalysed by 1-pyrroline-5-carboxylate dehydrogenase: pruA (PTQ21_10885).
* (S)-1-Pyrroline-5-carboxylate <=> L-Glutamate. (S)-1-Pyrroline-5-carboxylate + NADP+ + 2 H2O <=> L-Glutamate + NADPH + H+ (R00708, EC 1.2.1.88). Catalysed by 1-pyrroline-5-carboxylate dehydrogenase: pruA.
* Pyruvate => L-Alanine. L-Alanine + NAD+ + H2O <=> Pyruvate + Ammonia + NADH + H+ (R00396, EC 1.4.1.1). Catalysed by alanine dehydrogenase: ald (PTQ21_10840).
* 2-Oxosuccinamate => Oxaloacetate. 2-Oxosuccinamate + H2O <=> Oxaloacetate + Ammonia (R00348, EC 3.5.1.3). Catalysed by omega-amidase: PTQ21_25210.
* L-Aspartate => Oxaloacetate. L-Aspartate + H2O + Oxygen <=> Oxaloacetate + Ammonia + Hydrogen peroxide (R00357, EC 1.4.3.16). Catalysed by L-aspartate oxidase: nadB (PTQ21_05485).
* L-Asparagine => L-Aspartate. L-Asparagine + H2O <=> L-Aspartate + Ammonia (R00485, EC 3.5.1.1). Catalysed by L-asparaginase: PTQ21_15285.
* L-Aspartate => Fumarate. L-Aspartate <=> Fumarate + Ammonia (R00490, EC 4.3.1.1). Catalysed by aspartate ammonia-lyase: PTQ21_10895.
* L-Aspartate <=> L-Asparagine. ATP + L-Aspartate + L-Glutamine + H2O <=> AMP + Diphosphate + L-Asparagine + L-Glutamate (R00578, EC 6.3.5.4). Catalysed by asparagine synthase (glutamine-hydrolysing): PTQ21_14585, asnB (PTQ21_28985), asnB (PTQ21_30525).
* L-Aspartate => N6-(1,2-Dicarboxyethyl)-AMP. GTP + IMP + L-Aspartate <=> GDP + Orthophosphate + N6-(1,2-Dicarboxyethyl)-AMP (R01135, EC 6.3.4.4). Catalysed by adenylosuccinate synthase: PTQ21_04970.
* N6-(1,2-Dicarboxyethyl)-AMP => Fumarate. N6-(1,2-Dicarboxyethyl)-AMP <=> Fumarate + AMP (R01083, EC 4.3.2.2). Catalysed by adenylosuccinate lyase: purB (PTQ21_08870).
* L-Aspartate => N-Carbamoyl-L-aspartate. Carbamoyl phosphate + L-Aspartate <=> Orthophosphate + N-Carbamoyl-L-aspartate (R01397, EC 2.1.3.2). Catalysed by aspartate carbamoyltransferase catalytic subunit: PTQ21_27205.
* L-Aspartate => N-(L-Arginino)succinate. ATP + L-Citrulline + L-Aspartate <=> AMP + Diphosphate + N-(L-Arginino)succinate (R01954, EC 6.3.4.5). Catalysed by argininosuccinate synthase: PTQ21_02080.
* N-(L-Arginino)succinate => Fumarate. N-(L-Arginino)succinate <=> Fumarate + L-Arginine (R01086, EC 4.3.2.1). Catalysed by argininosuccinate lyase: argH (PTQ21_28920), argH (PTQ21_02075).
